Chorismate biosynthesis in Arthrobacter globiformis NBRC 12137

Class: Metabolic intermediate biosynthesis. Proteins placed by automatic annotation (unreviewed entries).

Sub-pathway: chorismate from D-erythrose 4-phosphate and phosphoenolpyruvate
Step 1 of 7: 3-deoxy-7-phosphoheptulonate synthase (EC 2.5.1.54). Genes: ARGLB_008_00870 (H0QGW3), ARGLB_051_01380 (H0QMA4)
  D-erythrose 4-phosphate + phosphoenolpyruvate + H2O = 7-phospho-2-dehydro-3-deoxy-D-arabino-heptonate + phosphate [RHEA:14717]
Step 2 of 7: 3-dehydroquinate synthase (EC 4.2.3.4). Genes: aroB (ARGLB_039_00570, H0QKX1)
  7-phospho-2-dehydro-3-deoxy-D-arabino-heptonate = 3-dehydroquinate + phosphate [RHEA:21968]
Step 3 of 7: 3-dehydroquinate dehydratase (EC 4.2.1.10). Genes: aroQ (ARGLB_008_01600, H0QH36)
  3-dehydroquinate = 3-dehydroshikimate + H2O [RHEA:21096]
Step 4 of 7: shikimate dehydrogenase (NADP(+)) (EC 1.1.1.25). Genes: aroE (ARGLB_036_00370, H0QJZ0)
  shikimate + NADP(+) = 3-dehydroshikimate + NADPH + H(+) [RHEA:17737]
Step 5 of 7: shikimate kinase (EC 2.7.1.71). Genes: aroK (ARGLB_039_00560, H0QKX0)
  shikimate + ATP = 3-phosphoshikimate + ADP + H(+) [RHEA:13121]
Step 6 of 7: 3-phosphoshikimate 1-carboxyvinyltransferase (EC 2.5.1.19). Genes: aroA (ARGLB_085_00670, H0QRP8)
  3-phosphoshikimate + phosphoenolpyruvate = 5-O-(1-carboxyvinyl)-3-phosphoshikimate + phosphate [RHEA:21256]
Step 7 of 7: chorismate synthase (EC 4.2.3.5). Genes: aroC (ARGLB_039_00550, H0QKW9)
  5-O-(1-carboxyvinyl)-3-phosphoshikimate = chorismate + phosphate [RHEA:21020]
